# D-Amino acid metabolism - Cupriavidus pinatubonensis JMP134
KEGG pathway reu00470
Organism: Cupriavidus pinatubonensis JMP134 (Prokaryotes > Bacteria > Betaproteobacteria > Cupriavidus)
Projected from a reference pathway through KEGG orthologs, so not all of it need apply to this organism.
Class: Metabolism > Metabolism of other amino acids

Reactions
2,5-Dioxopentanoate => 2-Oxoglutarate. 2,5-Dioxopentanoate + NADP+ + H2O <=> 2-Oxoglutarate + NADPH + H+ (R00264, EC 1.2.1.26). Catalysed by 2,5-dioxopentanoate dehydrogenase: Reut_B3713, Reut_C6431.
D-Ornithine <=> 5-Amino-2-oxopentanoic acid. D-Ornithine + 2-Oxo acid <=> 5-Amino-2-oxopentanoic acid + D-Amino acid (R02459, EC 2.6.1.21). Catalysed by D-alanine transaminase: Reut_A2225.
D-Arginine <=> 5-Guanidino-2-oxopentanoate. D-Arginine + 2-Oxo acid <=> 5-Guanidino-2-oxopentanoate + D-Amino acid (R02924, EC 2.6.1.21). Catalysed by D-alanine transaminase: Reut_A2225.
L-Alanine <=> D-Alanine (R00401, EC 5.1.1.1). Catalysed by alanine racemase: Reut_A1934, Reut_A2530.
D-Alanine <=> Pyruvate. D-Alanine + 2-Oxoglutarate <=> Pyruvate + D-Glutamate (R01148, EC 2.6.1.21). Catalysed by D-alanine transaminase: Reut_A2225.
D-Alanine => D-Alanyl-D-alanine. ATP + 2 D-Alanine <=> ADP + Orthophosphate + D-Alanyl-D-alanine (R01150, EC 6.3.2.4). Catalysed by D-alanine-D-alanine ligase: Reut_A2977.
D-Alanine <=> Pyruvate. D-Amino acid + Pyruvate <=> 2-Oxo acid + D-Alanine (R01344, EC 2.6.1.21). Catalysed by D-alanine transaminase: Reut_A2225.
L-Aspartate <=> D-Aspartate (R00491, EC 5.1.1.13). Catalysed by aspartate racemase: Reut_A1720.
D-Glutamine => D-Glutamate. D-Glutamine + H2O <=> D-Glutamate + Ammonia (R01579, EC 3.5.1.38). Catalysed by glutamin-(asparagin-)ase: Reut_A1812.
D-Glutamate => UDP-N-acetylmuramoyl-L-alanyl-D-glutamate. ATP + UDP-N-acetylmuramoyl-L-alanine + D-Glutamate <=> ADP + Orthophosphate + UDP-N-acetylmuramoyl-L-alanyl-D-glutamate (R02783, EC 6.3.2.9). Catalysed by UDP-N-acetylmuramoylalanine--D-glutamate ligase: Reut_A2981.
N-Acetyl-D-glutamate <=> N-Acetyl-L-glutamate (R13097, EC 5.1.1.25). Catalysed by L-Ala-D/L-Glu epimerase / N-acetyl-D-glutamate racemase: Reut_B5793.
L-Glutamate <=> D-Glutamate (R00260, EC 5.1.1.3). Catalysed by glutamate racemase: Reut_A2233.
D-Serine <=> Pyruvate. D-Serine <=> Pyruvate + Ammonia (R00221, EC 4.3.1.18). Catalysed by D-serine dehydratase: Reut_A2915.
D-Phenylalanine => Phenylpyruvate. D-Phenylalanine + H2O + Quinone <=> Phenylpyruvate + Ammonia + Hydroquinone (R01374, EC 1.4.5.1). Catalysed by D-amino-acid dehydrogenase: Reut_A2547, Reut_A2589, Reut_B3726.
D-Phenylalanine <=> Phenylpyruvate. D-Phenylalanine + 2-Oxoglutarate <=> Phenylpyruvate + D-Glutamate (R01582, EC 2.6.1.21). Catalysed by D-alanine transaminase: Reut_A2225.
D-Cysteine => Pyruvate. D-Cysteine + H2O <=> Hydrogen sulfide + Ammonia + Pyruvate (R01874, EC 4.4.1.15). Catalysed by D-cysteine desulfhydrase: Reut_B3582.
LL-2,6-Diaminoheptanedioate <=> meso-2,6-Diaminoheptanedioate (R02735, EC 5.1.1.7). Catalysed by diaminopimelate epimerase: Reut_A0198.
meso-2,6-Diaminoheptanedioate => L-Lysine. meso-2,6-Diaminoheptanedioate <=> L-Lysine + CO2 (R00451, EC 4.1.1.20). Catalysed by diaminopimelate decarboxylase: Reut_A3139, Reut_B3685.
D-Lysine => 6-Amino-2-oxohexanoate. D-Lysine + 2-Oxo acid <=> 6-Amino-2-oxohexanoate + D-Amino acid (R02851, EC 2.6.1.21). Catalysed by D-alanine transaminase: Reut_A2225.

Compounds on the reference map, across all species
Pyruvate; L-Glutamate; 2-Oxoglutarate; Oxaloacetate; Glycine; L-Alanine; L-Lysine; L-Aspartate; L-Arginine; L-Glutamine; L-Serine; L-Methionine; L-Ornithine; L-Phenylalanine; Acetaldehyde; L-Cysteine; D-Alanine; Putrescine; L-Histidine; L-Proline; Phenylpyruvate; L-Threonine; D-Glutamate; D-Aspartate; 5-Aminopentanoate; 2,5-Dioxopentanoate; D-Ornithine; N-Acetyl-L-glutamate; LL-2,6-Diaminoheptanedioate; meso-2,6-Diaminoheptanedioate; UDP-N-acetylmuramoyl-L-alanyl-D-glutamate; D-Lysine; D-Serine; D-Proline; D-Arginine; D-Cysteine; D-Glutamine; D-Threonine; D-Methionine; D-Alanyl-D-alanine; 5-Amino-2-oxopentanoic acid; Hydroxyproline; 4-Methylthio-2-oxobutanoic acid; Bacitracin; Cadaverine; D-Lombricine; 5-Oxo-D-proline; D-Phenylalanine; N-Phospho-D-lombricine; 6-Amino-2-oxohexanoate; 2-Amino-4-oxopentanoic acid; cis-4-Hydroxy-D-proline; 1-Pyrroline-2-carboxylate; 5-Guanidino-2-oxopentanoate; 5-D-Glutamyl-D-glutamyl-peptide; (2R,4S)-2,4-Diaminopentanoate; O-D-Alanyl-poly(ribitol phosphate); 1-Pyrroline-4-hydroxy-2-carboxylate; D-Alanyl-alanyl-poly(glycerolphosphate); (2R,5S)-2,5-Diaminohexanoate; N-Acetyl-D-phenylalanine; 2-Amino-5-oxohexanoate; Linatine; 2-Oxo-4-hydroxy-5-aminovalerate; Pyrrole-2-carboxylate; D-Histidine; Staphylopine; (2S)-2-Amino-4-{[(1R)-1-carboxy-2-(1H-imidazol-4-yl)ethyl]amino}butanoate; N-Acetyl-D-glutamate

Related pathways
Glycolysis / Gluconeogenesis; Citrate cycle (TCA cycle); Alanine, aspartate and glutamate metabolism; Glycine, serine and threonine metabolism; Cysteine and methionine metabolism; Lysine biosynthesis; Lysine degradation; Arginine and proline metabolism; Histidine metabolism; Phenylalanine metabolism; Peptidoglycan biosynthesis; Pyruvate metabolism
